Organism: Breznakiella homolactica RmG30, genome GCF_016616095.2 (Spirochaetota); 33 of 67 orthologous groups of one pathway present.

- DusA, tRNA-dihydrouridine synthase (COG0042; EC 1.3.1.91): JFL75_RS12920 (WP_215627087.1, 337 aa), JFL75_RS18175 (WP_223292698.1, 319 aa)
  (1) 5,6-dihydrouridine(20) in tRNA + NADP(+) = uridine(20) in tRNA + NADPH + H(+). (2) 5,6-dihydrouridine(20) in tRNA + NAD(+) = uridine(20) in tRNA + NADH + H(+)
- MiaA, tRNA A37 N6-isopentenylltransferase MiaA (COG0324; EC 2.5.1.75): JFL75_RS00605 (WP_215624771.1, 327 aa)
  adenosine(37) in tRNA + dimethylallyl diphosphate = N(6)-dimethylallyladenosine(37) in tRNA + diphosphate
- MiaB, tRNA A37 methylthiotransferase MiaB (COG0621; EC 2.8.4.3): JFL75_RS01060 (WP_215624849.1, 442 aa), JFL75_RS01130 (WP_215624863.1, 453 aa), JFL75_RS12500 (WP_215627017.1, 451 aa)
  N(6)-dimethylallyladenosine(37) in tRNA + (sulfur carrier)-SH + AH2 + 2 S-adenosyl-L-methionine = 2-methylsulfanyl-N(6)-dimethylallyladenosine(37) in tRNA + (sulfur carrier)-H + 5'-deoxyadenosine + L-methionine + A + S-adenosyl-L-homocysteine + 2 H(+)
- TsaB, tRNA A37 threonylcarbamoyladenosine modification protein TsaB (COG1214): JFL75_RS00970 (WP_215624833.1, 226 aa)
- TsaC, tRNA A37 threonylcarbamoyladenosine synthetase subunit TsaC/SUA5/YrdC (COG0009; EC 2.7.7.87): JFL75_RS09320 (WP_215626411.1, 353 aa), JFL75_RS10205 (WP_215626578.1, 223 aa)
  L-threonine + hydrogencarbonate + ATP = L-threonylcarbamoyladenylate + diphosphate + H2O
- TsaD, tRNA A37 threonylcarbamoyltransferase TsaD (COG0533; EC 2.3.1.234): JFL75_RS10415 (WP_215626619.1, 343 aa)
  L-threonylcarbamoyladenylate + adenosine(37) in tRNA = N(6)-L-threonylcarbamoyladenosine(37) in tRNA + AMP + H(+)
- TsaE, tRNA A37 threonylcarbamoyladenosine biosynthesis protein TsaE (COG0802): JFL75_RS00975 (WP_215624834.1, 153 aa)
- TcdA, tRNA A37 threonylcarbamoyladenosine dehydratase (COG1179): JFL75_RS19675 (WP_215628377.1, 241 aa)
- TrmB, tRNA G46 N7-methylase TrmB (COG0220; EC 2.1.1.33): JFL75_RS04600 (WP_215625514.1, 237 aa)
  guanosine(46) in tRNA + S-adenosyl-L-methionine = N(7)-methylguanosine(46) in tRNA + S-adenosyl-L-homocysteine
- TrmD, tRNA G37 N-methylase TrmD (COG0336; EC 2.1.1.228): JFL75_RS12460 (WP_215627009.1, 263 aa)
  guanosine(37) in tRNA + S-adenosyl-L-methionine = N(1)-methylguanosine(37) in tRNA + S-adenosyl-L-homocysteine + H(+)
- MnmA, tRNA U34 2-thiouridine synthase MnmA/TrmU, contains the PP-loop ATPase domain (COG0482; EC 2.8.1.13): JFL75_RS20735 (WP_215628567.1, 397 aa)
  S-sulfanyl-L-cysteinyl-[protein] + uridine(34) in tRNA + AH2 + ATP = 2-thiouridine(34) in tRNA + L-cysteinyl-[protein] + A + AMP + diphosphate + H(+)
- MnmE, tRNA U34 5-carboxymethylaminomethyl modifying GTPase MnmE/TrmE (COG0486): JFL75_RS10085 (WP_215626557.1, 489 aa)
- MnmG, tRNA U34 5-carboxymethylaminomethyl modifying enzyme MnmG/GidA (COG0445): JFL75_RS10090 (WP_215626558.1, 622 aa)
- PcnB, tRNA nucleotidyltransferase/poly(A) polymerase (COG0617; EC 2.7.7.72): JFL75_RS03170 (WP_215625249.1, 392 aa), JFL75_RS04225 (WP_215628710.1, 467 aa), JFL75_RS15585 (WP_215627601.1, 404 aa)
  a tRNA precursor + 2 CTP + ATP = a tRNA with a 3' CCA end + 3 diphosphate
- QueA, S-adenosylmethionine:tRNA-ribosyltransferase-isomerase (queuine synthetase) (COG0809; EC 2.4.99.17): JFL75_RS03565 (WP_215625328.1, 339 aa)
  7-aminomethyl-7-carbaguanosine(34) in tRNA + S-adenosyl-L-methionine = epoxyqueuosine(34) in tRNA + adenine + L-methionine + 2 H(+)
- QueD, 6-pyruvoyl-tetrahydropterin synthase (COG0720; EC 4.1.2.50): JFL75_RS18795 (WP_215628207.1, 125 aa)
  7,8-dihydroneopterin 3'-triphosphate + H2O = 6-carboxy-5,6,7,8-tetrahydropterin + triphosphate + acetaldehyde + 2 H(+)
- QueE, 7-carboxy-7-deazaguanine synthase NrdG/QueE (COG0602; EC:4.3.99.3): JFL75_RS07170 (WP_215625997.1, 181 aa), JFL75_RS08870 (WP_215626324.1, 188 aa)
  6-carboxy-5,6,7,8-tetrahydropterin + H(+) = 7-carboxy-7-carbaguanine + NH4(+)
- QueG, Epoxyqueuosine reductase QueG (queuosine biosynthesis) (COG1600; EC 1.17.99.6): JFL75_RS01590 (WP_215624951.1, 235 aa), JFL75_RS14700 (WP_215627432.1, 254 aa), JFL75_RS18060 (WP_215628067.1, 327 aa), JFL75_RS18415 (WP_215628135.1, 286 aa)
  epoxyqueuosine(34) in tRNA + AH2 = queuosine(34) in tRNA + A + H2O
- SpoU, tRNA G18 (ribose-2'-O)-methylase SpoU (COG0566; EC 2.1.1.34): JFL75_RS02995 (WP_215625214.1, 266 aa), JFL75_RS12795 (WP_215627066.1, 265 aa), JFL75_RS15225 (WP_223292666.1, 274 aa), JFL75_RS15305 (WP_215627546.1, 239 aa)
  guanosine(18) in tRNA + S-adenosyl-L-methionine = 2'-O-methylguanosine(18) in tRNA + S-adenosyl-L-homocysteine + H(+)
- RluF, tRNA(Tyr)-35 pseudouridylate synthase RluF (COG1187): JFL75_RS04365 (WP_215625471.1, 239 aa)
- Tgt, Queuine/archaeosine tRNA-ribosyltransferase (COG0343; EC 2.4.2.29): JFL75_RS04455 (WP_215625488.1, 378 aa)
  7-aminomethyl-7-carbaguanine + guanosine(34) in tRNA = 7-aminomethyl-7-carbaguanosine(34) in tRNA + guanine
- TilS, tRNA(Ile)-lysidine synthase TilS/MesJ or tRNA-C32 2-thiocytidine synthase TtcA (COG0037; EC 6.3.4.19;EC 2.8.1.-): JFL75_RS00370 (WP_215624728.1, 242 aa), JFL75_RS05360 (WP_215625658.1, 233 aa), JFL75_RS20105 (WP_215628453.1, 471 aa)
  cytidine(34) in tRNA(Ile2) + L-lysine + ATP = lysidine(34) in tRNA(Ile2) + AMP + diphosphate + H(+)
- Trm4, tRNA-C34 or C48 C5-methylase Trm4/Trm9 (COG0144; EC:2.1.1.229;EC 2.1.1.-): JFL75_RS00660 (WP_215624782.1, 255 aa)
  5-(carboxymethyl)uridine(34) in tRNA + S-adenosyl-L-methionine = 5-(2-methoxy-2-oxoethyl)uridine(34) in tRNA + S-adenosyl-L-homocysteine
- Trm7, tRNA-C32/G34 (ribose-2'-O)-methylase Trm7 (COG0293; EC 2.1.1.205): JFL75_RS12640 (WP_215627043.1, 208 aa)
  cytidine(32)/guanosine(34) in tRNA + 2 S-adenosyl-L-methionine = 2'-O-methylcytidine(32)/2'-O-methylguanosine(34) in tRNA + 2 S-adenosyl-L-homocysteine + 2 H(+)
- TrmA, tRNA/tmRNA/rRNA uracil-C5-methylase, TrmA/RlmC/RlmD family (COG2265; EC 2.1.1.35;EC 2.1.1.189;EC 2.1.1.190): JFL75_RS03160 (WP_215625247.1, 393 aa)
  uridine(54) in tRNA + S-adenosyl-L-methionine = 5-methyluridine(54) in tRNA + S-adenosyl-L-homocysteine + H(+); uridine(747) in 23S rRNA + S-adenosyl-L-methionine = 5-methyluridine(747) in 23S rRNA + S-adenosyl-L-homocysteine + H(+); uridine(1939) in 23S rRNA + S-adenosyl-L-methionine = 5-methyluridine(1939) in 23S rRNA + S-adenosyl-L-homocysteine + H(+)
- TrmJ, tRNA-C32,U32 (ribose-2'-O)-methylase TrmJ or a related methyltransferase (COG0565; EC 2.1.1.200): JFL75_RS12290 (WP_215626978.1, 241 aa)
  (1) cytidine(32) in tRNA + S-adenosyl-L-methionine = 2'-O-methylcytidine(32) in tRNA + S-adenosyl-L-homocysteine + H(+). (2) uridine(32) in tRNA + S-adenosyl-L-methionine = 2'-O-methyluridine(32) in tRNA + S-adenosyl-L-homocysteine + H(+)
- CmoM, tRNA-U34 5-carboxymethoxyuridine methylase CmoM (COG2227; EC:2.1.1.-): JFL75_RS05405 (WP_215625667.1, 258 aa), JFL75_RS05655 (WP_215625715.1, 627 aa), JFL75_RS08385 (WP_215626233.1, 251 aa), JFL75_RS13425 (WP_215627183.1, 250 aa), JFL75_RS13990 (WP_215627294.1, 264 aa), JFL75_RS14620 (WP_215627417.1, 243 aa)
- TapT, tRNA-U47 aminocarboxypropyltransferase TapT (COG1187; EC:2.5.1.25): JFL75_RS04365 (WP_215625471.1, 239 aa)
  a uridine in tRNA + S-adenosyl-L-methionine = a 3-[(3S)-3-amino-3-carboxypropyl]uridine in tRNA + S-methyl-5'-thioadenosine + H(+)
- TrmO, tRNA (Thr-GGU) A37 N6-methylase (COG1720; EC 2.1.1.-): JFL75_RS09165 (WP_215626382.1, 155 aa)
- Trm14, tRNA-G6 N2-methylase Trm14 (COG0116; EC 2.1.1.256): JFL75_RS13515 (WP_223292655.1, 393 aa)
  guanosine(6) in tRNA + S-adenosyl-L-methionine = N(2)-methylguanosine(6) in tRNA + S-adenosyl-L-homocysteine + H(+)
- TruA, tRNA-U38,U39,U40 pseudouridine synthase TruA (COG0101; EC 5.4.99.12): JFL75_RS00640 (WP_215624778.1, 255 aa)
  uridine(38/39/40) in tRNA = pseudouridine(38/39/40) in tRNA
- TruB, tRNA-U55 pseudouridine synthase TruB (COG0130; EC 5.4.99.25): JFL75_RS04490 (WP_215625494.1, 309 aa)
  uridine(55) in tRNA = pseudouridine(55) in tRNA
- Tyw1, Wyosine [tRNA(Phe)-imidazoG37] synthetase (COG0731; EC 4.1.3.44): JFL75_RS17285 (WP_215627922.1, 292 aa)
  N(1)-methylguanosine(37) in tRNA(Phe) + pyruvate + S-adenosyl-L-methionine = 4-demethylwyosine(37) in tRNA(Phe) + 5'-deoxyadenosine + L-methionine + CO2 + H2O
Not found in this genome: MiaE (COG4445), Bud32 (COG3642), Pcc1 (COG2892), Trm11 (COG1041), MnmC (COG4121), QueC (COG0603), QueFC (COG0780), CCA1 (COG1746), Cgi121 (COG1617), Gcd14 (COG2519), Pus10 (COG1258), SEN2 (COG1676), SelU (COG2603), TadA (COG0590), Tan1 (COG1818), Thg1 (COG4021), TiaS (COG1571), TmcA (COG1444), TmcAL (COG1323), Trl1 (COG5324), Trm5 (COG2520), TrmFO (COG1206), Dcm (COG0270), CmoB (COG0500), TrmK (COG2384), TrmL (COG0219), TrmN6 (COG4123), TrmR (COG4122), TrmY (COG1901), Trm1 (COG1867), Trm10 (COG2419), TruD (COG0585), Tyw3 (COG1590),  (COG2117)

Pathway or system: tRNA modification.
